MapMan bin: Coenzyme metabolism > chlorophyll metabolism > chlorophyll catabolism > PAO-phyllobilin pathway > pheophorbide a oxygenase (PAO)
Species: Miscanthus sinensis
Database: MapMan bin assignment (PLAZA 5.0)
Identifier: 7.13.2.5.3
Parent bin: Coenzyme metabolism > chlorophyll metabolism > chlorophyll catabolism > PAO-phyllobilin pathway

Genes assigned to this bin (2):
- Misin01G482600
- Misin02G477000
